A KEGG organism pathway
Organism: Lysinibacillus capsici (Prokaryotes > Bacteria > Bacilli > Lysinibacillus)
Projected from a reference pathway through KEGG orthologs, so not all of it need apply to this organism.

Reactions
* L-Methionine => S-Adenosyl-L-methionine. Orthophosphate + Diphosphate + S-Adenosyl-L-methionine <=> ATP + L-Methionine + H2O (R00177, EC 2.5.1.6). Catalysed by S-adenosylmethionine synthetase: ICJ70_06525.
* 3-Dehydroshikimate => 3,5-Dehydroshikimate. 3-Dehydroshikimate + NADP+ <=> 3,5-Dehydroshikimate + NADPH + H+ (R12885, EC 1.1.1.25). Catalysed by shikimate dehydrogenase: aroE (ICJ70_08425).

This pathway is Biosynthesis of various plant secondary metabolites - Lysinibacillus capsici.
KEGG pathway lcap00999
Class: Metabolism > Biosynthesis of other secondary metabolites
